# Redox homeostasis > ascorbate-based redox regulation > ascorbate metabolism > L-galactose biosynthesis pathway > GDP-L-galactose phosphorylase (VTC2/5)

Organism: Cucumis sativus L.
Source: MapMan bin assignment (PLAZA 5.0)

Genes assigned to this bin (1):
- CsaV3_7G022020

Identifier: 10.5.6.1.5
Parent bin: Redox homeostasis > ascorbate-based redox regulation > ascorbate metabolism > L-galactose biosynthesis pathway
